Dimethylallyl diphosphate biosynthesis in Colobus angolensis palliatus

Class: Isoprenoid biosynthesis. Proteins placed by automatic annotation (unreviewed entries).

Sub-pathway: dimethylallyl diphosphate from isopentenyl diphosphate
Step 1 of 1: isopentenyl-diphosphate Delta-isomerase (EC 5.3.3.2). Genes: ENSCANG00000041926.1 (A0A2K5K5T8)
  isopentenyl diphosphate = dimethylallyl diphosphate [RHEA:23284]
